Organism: Medicago truncatula
Source: MapMan bin assignment (PLAZA 5.0)

Metal cation transporter (20):
Medtr4g083570, Medtr2g097580, Medtr3g082050, Medtr6g007687, Medtr3g104400, Medtr3g081690, Medtr5g071990, Medtr3g081630, Medtr3g073940, Medtr4g006710, Medtr3g081580, Medtr3g058630, Medtr1g016120, Medtr6g012750, Medtr8g105030, Medtr3g081640, Medtr2g064310, Medtr3g073950, Medtr3g073920, Medtr3g082670

Metal cation transporter (2):
Medtr3g094870, Medtr7g074060

Metal cation transporter (2):
Medtr2g098150, Medtr4g065640

MapMan bin: Solute transport > carrier-mediated transport > ZIP family
Identifier: 24.2.11
Parent bin: Solute transport > carrier-mediated transport
Child terms with annotated genes: Solute transport > carrier-mediated transport > ZIP family > metal cation transporter (ZIP) (20); Solute transport > carrier-mediated transport > ZIP family > metal cation transporter (ZIP13) (2); Solute transport > carrier-mediated transport > ZIP family > metal cation transporter (ZTP) (2)
